Organism: Enterobacter cloacae subsp. cloacae ATCC 13047. Proteins placed by automatic annotation (unreviewed entries).

Member: UTP--glucose-1-phosphate uridylyltransferase (EC 2.7.7.9). Genes: galF (ECL_03365, A0A0H3CMS1)
  alpha-D-glucose 1-phosphate + UTP + H(+) = UDP-alpha-D-glucose + diphosphate [RHEA:19889]

Pathway: nucleotide-sugar metabolism (carbohydrate metabolism) in Enterobacter cloacae subsp. cloacae ATCC 13047.
